Aromatic Compounds Degradation, B Ketoadipate pathway in Henriciella aquimarina LMG 24711
Subsystem of EMBL GEMs Henriciella aquimarina LMG 24711, a genome-scale metabolic model of Henriciella aquimarina LMG 24711. It holds 5 reactions and 4 genes.
The model file names no subsystems; reactions are grouped by the subsystem or pathway that their identifiers have in BiGG, VMH, KEGG or MetaCyc, so a group may be only a fragment of its pathway.

- NAD+ + Coniferol -> H+ + NADH + Coniferyl aldehyde in the cytosol. Coniferyl alcohol dehydrogenase, no gene assigned.
- H2O + NAD+ + Coniferyl aldehyde -> 2 H+ + NADH + Ferulate in the cytosol. Coniferyl aldehyde dehydrogenase (EC 1.2.1.68), encoded by WP_084395951.1.
- ATP + CoA + Ferulate -> AMP + Diphosphate + Feruloyl-CoA in the cytosol. Feruloyl coenzyme A synthetase  AMP forming (EC 6.2.1.34), encoded by WP_084398121.1.
- H2O + Feruloyl-CoA -> Acetyl-CoA + Vanillin in the cytosol. Enoyl coa hydratasealdolase (EC 4.1.2.41), no gene assigned.
- H+ + NADH + O2 + Vanillate -> Formaldehyde + H2O + NAD+ + 3,4-Dihydroxybenzoate in the cytosol. Vanillateoxygen oxidoreductase  demethylating (EC 1.14.13.82), encoded by WP_084396881.1 and WP_084396882.1.

Genes: WP_084395951.1, WP_084398121.1, WP_084396881.1, WP_084396882.1